Receptor: ITGA11_ITGB1
Organism: Danio rerio

Ligands in cell-cell communication lists:
1. col1a1a: listed by CellChatDB; COLLAGEN signalling; ecm-receptor; KEGG: mmu04512
2. col1a1b: listed by CellChatDB; COLLAGEN signalling; ecm-receptor; KEGG: mmu04512
3. col1a2: listed by CellChatDB; COLLAGEN signalling; ecm-receptor; KEGG: mmu04512
4. col2a1a: listed by CellChatDB; COLLAGEN signalling; ecm-receptor; KEGG: mmu04512
5. col2a1b: listed by CellChatDB; COLLAGEN signalling; ecm-receptor; KEGG: mmu04512
6. col4a1: listed by CellChatDB; COLLAGEN signalling; ecm-receptor; KEGG: mmu04512
7. col4a2: listed by CellChatDB; COLLAGEN signalling; ecm-receptor; KEGG: mmu04512
8. col4a4: listed by CellChatDB; COLLAGEN signalling; ecm-receptor; KEGG: mmu04512
9. col6a1: listed by CellChatDB; COLLAGEN signalling; ecm-receptor; KEGG: mmu04512
10. col6a2: listed by CellChatDB; COLLAGEN signalling; ecm-receptor; KEGG: mmu04512
11. col6a3: listed by CellChatDB; COLLAGEN signalling; ecm-receptor; KEGG: mmu04512
12. col6a4a: listed by CellChatDB; COLLAGEN signalling; ecm-receptor; KEGG: mmu04512
13. col9a1a: listed by CellChatDB; COLLAGEN signalling; ecm-receptor; KEGG: mmu04512
14. col9a1b: listed by CellChatDB; COLLAGEN signalling; ecm-receptor; KEGG: mmu04512
15. col9a2: listed by CellChatDB; COLLAGEN signalling; ecm-receptor; KEGG: mmu04512
16. col9a3: listed by CellChatDB; COLLAGEN signalling; ecm-receptor; KEGG: mmu04512
17. si:ch211-62a1.3: listed by CellChatDB; COLLAGEN signalling; ecm-receptor; KEGG: mmu04512